Entner-Doudoroff pathway in Tepidanaerobacter acetatoxydans Re1

Genome GCF_000213235.1 (Clostridia); 1 of 1 orthologous groups present.

- Eda, 2-keto-3-deoxy-6-phosphogluconate aldolase (COG0800; EC 4.1.2.14): TEPRE1_RS09150 (WP_013778888.1, 213 aa)
